One subsystem of EMBL GEMs Desulfovibrio litoralis DSM 11393, a genome-scale metabolic model of Desulfovibrio litoralis DSM 11393: 9 reactions and 8 genes.
The model file names no subsystems; reactions are grouped by the subsystem or pathway that their identifiers have in BiGG, VMH, KEGG or MetaCyc, so a group may be only a fragment of its pathway.

- CoA + S Succinyldihydrolipoamide → Succinyl-CoA + Dihydrolipoamide in the cytosol. Oxoglutarate dehydrogenase (dihydrolipoamide S-succinyltransferase) (EC 2.3.1.61), no gene assigned.
- ATP + CoA + Succinate ⇌ ADP + Phosphate + Succinyl-CoA in the cytosol. Succinyl-CoA synthetase (ADP-forming) (EC 6.2.1.5), no gene assigned.
- Fumarate + H2O ⇌ L-Malate in the cytosol. Fumarase (EC 4.2.1.2), encoded by (WP_072695264.1 and WP_072695266.1) or (WP_072696806.1 and WP_072696807.1).
- L-Malate + NAD+ ⇌ H+ + NADH + Oxaloacetate in the cytosol. Malate dehydrogenase (EC 1.1.1.37), encoded by WP_072698051.1.
- Acetyl-CoA + H2O + Oxaloacetate → Citrate + CoA + H+ in the cytosol. Citrate synthase (EC 2.3.3.3), encoded by WP_072697530.1.
- Citrate ⇌ Isocitrate in the cytosol. Aconitase (EC 4.2.1.3), encoded by WP_072696563.1.
- Cis-Aconitate + H2O ⇌ Isocitrate in the cytosol. Aconitase (half-reaction B, Isocitrate hydro-lyase) (EC 4.2.1.3), encoded by WP_072696563.1.
- Isocitrate + NADP+ ⇌ 2-Oxoglutarate + CO2 + NADPH in the cytosol. Isocitrate dehydrogenase (NADP) (EC 1.1.1.42), encoded by WP_072696412.1.
- Citrate ⇌ Cis-Aconitate + H2O in the cytosol. Aconitase (half-reaction A, Citrate hydro-lyase) (EC 4.2.1.3), encoded by WP_072696563.1.

Subsystem: Citric Acid Cycle